# Riboflavin metabolism - Pigmentiphaga sp. H8
KEGG pathway pig00740
Organism: Pigmentiphaga sp. H8 (Prokaryotes > Bacteria > Betaproteobacteria > Pigmentiphaga)
The steps and any description are KEGG's general ones. This genome's genes are matched to them by orthology.
Class: Metabolism > Metabolism of cofactors and vitamins

Riboflavin biosynthesis, plants and bacteria, GTP => riboflavin/FMN/FAD (module M00125, partly present)
1) GTP => 2,5-Diamino-6-(5-phospho-D-ribosylamino)pyrimidin-4(3H)-one. GTP + 4 H2O <=> Formate + 2,5-Diamino-6-(5-phospho-D-ribosylamino)pyrimidin-4(3H)-one + 2 Orthophosphate (R00425, EC 3.5.4.25). Catalysed by GTP cyclohydrolase II: EGT29_09690; 3,4-dihydroxy 2-butanone 4-phosphate synthase / GTP cyclohydrolase II: ribB (EGT29_22390).
2) 2,5-Diamino-6-(5-phospho-D-ribosylamino)pyrimidin-4(3H)-one => 5-Amino-6-(5'-phosphoribosylamino)uracil. 2,5-Diamino-6-(5-phospho-D-ribosylamino)pyrimidin-4(3H)-one + H2O <=> 5-Amino-6-(5'-phosphoribosylamino)uracil + Ammonia (R03459, EC 3.5.4.26). Catalysed by diaminohydroxyphosphoribosylaminopyrimidine deaminase / 5-amino-6-(5-phosphoribosylamino)uracil reductase: ribD (EGT29_22465).
3) 5-Amino-6-(5'-phosphoribosylamino)uracil => 5-Amino-6-(5'-phospho-D-ribitylamino)uracil. 5-Amino-6-(5'-phospho-D-ribitylamino)uracil + NADP+ <=> 5-Amino-6-(5'-phosphoribosylamino)uracil + NADPH + H+ (R03458, EC 1.1.1.193). Catalysed by diaminohydroxyphosphoribosylaminopyrimidine deaminase / 5-amino-6-(5-phosphoribosylamino)uracil reductase: ribD.
4) 5-Amino-6-(5'-phospho-D-ribitylamino)uracil => 5-Amino-6-(1-D-ribitylamino)uracil. Reaction R07280. No gene is listed for this step.
5) New starting compound: D-Ribulose 5-phosphate => L-3,4-Dihydroxybutan-2-one 4-phosphate. D-Ribulose 5-phosphate <=> L-3,4-Dihydroxybutan-2-one 4-phosphate + Formate (R07281, EC 4.1.99.12). Catalysed by 3,4-dihydroxy 2-butanone 4-phosphate synthase: ribB (EGT29_09820); 3,4-dihydroxy 2-butanone 4-phosphate synthase / GTP cyclohydrolase II: ribB.
6) 5-Amino-6-(1-D-ribitylamino)uracil + L-3,4-Dihydroxybutan-2-one 4-phosphate => 6,7-Dimethyl-8-(D-ribityl)lumazine. 5-Amino-6-(1-D-ribitylamino)uracil + L-3,4-Dihydroxybutan-2-one 4-phosphate <=> 6,7-Dimethyl-8-(D-ribityl)lumazine + 2 H2O + Orthophosphate (R04457, EC 2.5.1.78). Catalysed by 6,7-dimethyl-8-ribityllumazine synthase: EGT29_22385.
7) 6,7-Dimethyl-8-(D-ribityl)lumazine => Riboflavin. 2 6,7-Dimethyl-8-(D-ribityl)lumazine <=> Riboflavin + 5-Amino-6-(1-D-ribitylamino)uracil (R00066, EC 2.5.1.9). Catalysed by riboflavin synthase: EGT29_08265.
8) Riboflavin => FMN. ATP + Riboflavin <=> ADP + FMN (R00549, EC 2.7.1.26). Catalysed by riboflavin kinase / FMN adenylyltransferase: EGT29_18180.
9) FMN => FAD. ATP + FMN <=> Diphosphate + FAD (R00161, EC 2.7.7.2). Catalysed by riboflavin kinase / FMN adenylyltransferase: EGT29_18180.

Further reactions
  Dimethylallyl phosphate + Reduced FMN => Prenylated FMNH2. Dimethylallyl phosphate + Reduced FMN <=> Prenylated FMNH2 + Orthophosphate (R11225, EC 2.5.1.129). Catalysed by flavin prenyltransferase: EGT29_05820.
  FMN => Reduced FMN. Reduced FMN + NADP+ <=> FMN + NADPH + H+ (R05706, EC 1.5.1.38). Catalysed by FMN reductase: ssuE (EGT29_06475), EGT29_27040.
  Dimethylallyl diphosphate => Dimethylallyl phosphate. Dimethylallyl diphosphate + H2O <=> Dimethylallyl phosphate + Orthophosphate (R12896, EC 3.6.1.-). Catalysed by ADP-ribose diphosphatase: EGT29_11110.
